Ethanolamine degradation in Agrobacterium tumefaciens str. B6

Class: Amine and polyamine degradation. Proteins placed by automatic annotation (unreviewed entries).

Member: ethanolamine ammonia-lyase (EC 4.3.1.7). Genes: eutC (AGR4A_Lc10069, A0A822V4L2), eutB (AGR4A_Lc10068, A0A822V6T7)
  ethanolamine = acetaldehyde + NH4(+) [RHEA:15313]
